Lipoprotein biosynthesis (signal peptide cleavage) in Neisseria wadsworthii 9715

Class: Protein modification. Proteins placed by automatic annotation (unreviewed entries).

Other members. Genes: lspA (HMPREF9370_0901, G4CP92)
